Organism: Streptomyces caeruleatus. Proteins placed by automatic annotation (unreviewed entries).

Sub-pathway: D-fructose 6-phosphate from N-acetylneuraminate
Step 5 of 5: glucosamine-6-phosphate deaminase (EC 3.5.99.6). Genes: nagB (AQJ67_11215, A0A124IA21)
  alpha-D-glucosamine 6-phosphate + H2O = beta-D-fructose 6-phosphate + NH4(+) [RHEA:12172]

Pathway: N-acetylneuraminate degradation (amino-sugar metabolism) in Streptomyces caeruleatus.
